Organism: Rattus norvegicus (translated from human by orthology)
Evidence: text mining, prediction, high-throughput screens or automatic expansion of pathway diagrams; not curated as such by hand

Text-mined or predicted regulation:
1. Tp53 (Cellular tumor antigen p53) regulates transcription of [this gene product] [PAZAR, DoRothEA confidence D; PMID 21394211]
2. Transcription factors without a cited paper, each regulates transcription of [this gene product]: A0A0A0MY02, A0A8I5ZJF5, Cebpd, Pax6, Sox6, Zfp318, Znf740 [ReMap, DoRothEA confidence D]; A0A8I5ZMQ8, A6KC47, E2f4, Fos, Gata2, Hnf4a, Prdm14, Tfap2c [PAZAR, DoRothEA confidence D]; A6J8V5 [ENCODE-proximal]; Egr1 [PAZAR, ReMap, DoRothEA confidence B]; F7EYG9 [ARACNe-GTEx, HOCOMOCO, ReMap, DoRothEA confidence B]; Gata3 [ARACNe-GTEx, PAZAR, DoRothEA confidence D]

Target: Mov10
Identifier: D3ZUC2